Amino sugar and nucleotide sugar metabolism in unclassified Anaeroplasmataceae (metagenomic species pangenome msp_1890)
Subsystem of Gut microbiome atlas model msp_1890, a genome-scale metabolic model of unclassified Anaeroplasmataceae (metagenomic species pangenome msp_1890). It holds 8 reactions.
The model file names no subsystems; reactions are grouped by the subsystem or pathway that their identifiers have in BiGG, VMH, KEGG or MetaCyc, so a group may be only a fragment of its pathway.

1. Hexosaminidase (rxn00016), EC 3.2.1.52
   H2O + Chitobiose => 2 N-Acetyl-D-glucosamine  (cytosol)

2. N-Acetyl-D-glucosamine-6-phosphate amidohydrolase (rxn01484), EC 3.5.1.25
   H2O + N-Acetyl-D-glucosamine 6-phosphate => Acetate + D-Glucosamine phosphate  (cytosol)

3. D-Glucosamine-6-phosphate ketol-isomerase(deaminating) (rxn00552), EC 3.5.99.6
   H2O + D-Glucosamine phosphate <=> NH3 + D-fructose-6-phosphate  (cytosol)

4. D-Glucosamine 1-phosphate 1,6-phosphomutase (rxn01485), EC 5.4.2.10, 5.4.2.2
   D-Glucosamine1-phosphate <=> D-Glucosamine phosphate  (cytosol)

5. Acetyl-CoA:D-glucosamine-1-phosphate N-acetyltransferase (rxn03638), EC 2.3.1.157, 2.3.1.4
   Acetyl-CoA + D-Glucosamine1-phosphate => CoA + H+ + N-Acetyl-D-glucosamine1-phosphate  (cytosol)

6. UTP:N-acetyl-alpha-D-glucosamine-1-phosphate uridylyltransferase (rxn00293), EC 2.7.7.23
   UTP + N-Acetyl-D-glucosamine1-phosphate <=> PPi + UDP-N-acetylglucosamine  (cytosol)

7. Phosphoenolpyruvate:UDP-N-acetyl-D-glucosamine (rxn00461), EC 2.5.1.7
   UDP-N-acetylglucosamine + Phosphoenolpyruvate <=> Phosphate + H+ + UDP-N-acetylglucosamine enolpyruvate  (cytosol)

8. UDP-N-acetylmuramate:NADP+ oxidoreductase (rxn02285), EC 1.1.1.158
   NADPH + H+ + UDP-N-acetylglucosamine enolpyruvate => NADP + UDP-MurNAc  (cytosol)